Vesicle trafficking > post-Golgi trafficking > clathrin coated vesicle (CCV) machinery > AP-2 cargo adaptor complex > small subunit sigma (AP2S)
Lactuca sativa, MapMan bin assignment (PLAZA 5.0)

Identifier: 22.3.1.3.4
Parent bin: Vesicle trafficking > post-Golgi trafficking > clathrin coated vesicle (CCV) machinery > AP-2 cargo adaptor complex

Genes assigned to this bin (1):
- Lsat_1_v5_gn_8_30560
